Organism: Staphylococcus piscifermentans. Proteins placed by automatic annotation (unreviewed entries).

Member: galactokinase (EC 2.7.1.6). Genes: galK (SPI02_11310, A0A239TSH6)
  alpha-D-galactose + ATP = alpha-D-galactose 1-phosphate + ADP + H(+) [RHEA:13553]
Member: UDP-glucose--hexose-1-phosphate uridylyltransferase (EC 2.7.7.12). Genes: galT (SPI02_11330, A0A239TQM5)
  alpha-D-galactose 1-phosphate + UDP-alpha-D-glucose = alpha-D-glucose 1-phosphate + UDP-alpha-D-galactose [RHEA:13989]
Member: UDP-glucose 4-epimerase (EC 5.1.3.2). Genes: galE3 (SPI02_11320, A0A239TRF2)
  UDP-alpha-D-glucose = UDP-alpha-D-galactose [RHEA:22168]

Pathway: galactose metabolism (carbohydrate metabolism) in Staphylococcus piscifermentans.
